Lysine metabolism in Cephaloticoccus capnophilus CV41
Subsystem of EMBL GEMs Cephaloticoccus capnophilus CV41, a genome-scale metabolic model of Cephaloticoccus capnophilus CV41. It holds 11 reactions and 2 genes.
The model file names no subsystems; reactions are grouped by the subsystem or pathway that their identifiers have in BiGG, VMH, KEGG or MetaCyc, so a group may be only a fragment of its pathway.

- L-Glutamate + 2 Oxoadipate <=> 2-Oxoglutarate + L 2 Aminoadipate in the cytosol. 2 aminoadipate transaminase (EC 2.6.1.39), no gene assigned.
- 2-Oxoglutarate + D-Lysine <=> D-Glutamate + 6-Amino-2-oxohexanoate in the cytosol. D Lysine2 oxoglutarate aminotransferase, no gene assigned.
- 6-Amino-2-oxohexanoate <=> H2O + Delta1-Piperideine-2-carboxylate in the cytosol. PPD2CSPp spontaneous cyclization reaction, no gene assigned.
- H+ + NADPH + Delta1-Piperideine-2-carboxylate => NADP+ + L-Pipecolate in the cytosol. L PipecolateNADP 2 oxidoreductase (EC 1.5.1.21), no gene assigned.
- O2 + L-Pipecolate => H+ + Hydrogen peroxide + 2,3,4,5-Tetrahydropyridine-2-carboxylate in the cytosol. L Pipecolateoxygen 1 6 oxidoreductase (EC 1.5.3.7), no gene assigned.
- H+ + H2O + 2,3,4,5-Tetrahydropyridine-2-carboxylate <=> L 2 Aminoadipate 6 semialdehyde in the cytosol. AAPSAS (EC 1.2.1.31, 1.4.1.18), no gene assigned.
- H2O + NAD+ + L 2 Aminoadipate 6 semialdehyde => 2 H+ + NADH + L 2 Aminoadipate in the cytosol. L-aminoadipate-semialdehyde dehydrogenase (NADH) (EC 1.2.1.31), no gene assigned.
- L-Lysine <=> D-Lysine in the cytosol. Lysine racemase (EC 5.1.1.9), no gene assigned.
- H+ + 2 Oxoadipate + Lipoamide => CO2 + S-Glutaryldihydrolipoamide in the cytosol. 2 Oxoadipatelipoamde 2 oxidoreductase decarboxylating and acceptor succinylating (EC 1.2.4.2), encoded by WP_068710852.1.
- CoA + S-Glutaryldihydrolipoamide => Dihydrolipoamide + Glutaryl-CoA in the cytosol. Glutaryl CoAdihydrolipoamide S succinyltransferase (EC 2.3.1.61), encoded by WP_068710851.1.
- FAD + H+ + Glutaryl-CoA => Crotonoyl-CoA + CO2 + FADH2 in the cytosol. Glutaryl-CoA dehydrogenase (citosol) (EC 1.3.99.7), no gene assigned.

Genes: WP_068710851.1, WP_068710852.1